L-tryptophan degradation via pyruvate pathway in Haliscomenobacter hydrossis DSM 1100

Class: Amino-acid degradation. Proteins placed by automatic annotation (unreviewed entries).

Sub-pathway: indole and pyruvate from L-tryptophan
Step 1 of 1: tryptophanase (EC 4.1.99.1). Genes: tnaA (Halhy_0884, F4L6A6)
  L-tryptophan + H2O = indole + pyruvate + NH4(+) [RHEA:19553]
